Various types of N-glycan biosynthesis in Plasmodium knowlesi (strain H)
Subsystem of Path2Models BMID000000140464, a genome-scale metabolic model of Plasmodium knowlesi (strain H). It holds 2 reactions and 4 genes.
The model assigns no subsystems; reactions are grouped by the KEGG pathway of their KEGG reaction, so a group may be only a fragment of its pathway. Arrows are two-way because the pipeline did not curate directions.

1. UDP-N-acetyl-D-glucosamine:N-acetyl-D-glucosaminyl diphosphodolichol N-acetyl-D-glucosaminyltransferase, EC 2.4.1.141
   H(+) + UDP + N,N'-Diacetylchitobiosyldiphosphodolichol <-> UDP-N-acetyl-alpha-D-glucosamine(2-) + N-Acetyl-D-glucosaminyldiphosphodolichol  (intracellular)
   Genes: PKNH_0409600 [PKH_040860] or PKNH_0112500 [PKH_011200]

2. R05976_c, EC 2.4.99.18
   Dolichyl diphosphate + MNXM9288 <-> Protein asparagine + MNXM9308  (intracellular)
   Genes: PKNH_0914300 [PKH_091400] or PKNH_0717600 [PKH_071680]

Genes: PKNH_0409600, PKNH_0112500, PKNH_0914300, PKNH_0717600